RNA biosynthesis > transcriptional regulation > transcription factor (LFY)
Aquilegia oxysepala, MapMan bin assignment (PLAZA 5.0)

Identifier: 15.5.38
Parent bin: RNA biosynthesis > transcriptional regulation

Genes assigned to this bin (1):
- Aqoxy5G03105
